Pathway: Sphingolipid metabolism - Woeseia oceani
KEGG pathway woc00600
Organism: Woeseia oceani (Prokaryotes > Bacteria > other Gammaproteobacteria > Woeseia)
Genes are placed on KEGG's reference pathway by orthology. The organism may not use every step.
Class: Metabolism > Lipid metabolism

Reactions:
  Sulfatide => Galactosylceramide. Sulfatide + H2O <=> Galactosylceramide + Sulfate (R04856, EC 3.1.6.8). Catalysed by arylsulfatase A: BA177_17485.
  Glucosylceramide => N-Acylsphingosine. Glucosylceramide + H2O <=> D-Glucose + N-Acylsphingosine (R01498, EC 3.2.1.45). Catalysed by non-lysosomal glucosylceramidase: BA177_04520.
  Lactosylceramide sulfate => Lactosylceramide. Lactosylceramide sulfate + H2O <=> Lactosylceramide + Sulfate (R12961, EC 3.1.6.8). Catalysed by arylsulfatase A: BA177_17485.
  D-Glucosylsphingosine => Sphingosine. D-Glucosylsphingosine + H2O <=> D-Glucose + Sphingosine (R13178, EC 3.2.1.45). Catalysed by non-lysosomal glucosylceramidase: BA177_04520.
